Organism: Paracoccus solventivorans. Proteins placed by automatic annotation (unreviewed entries).

Member: enoyl-[acyl-carrier-protein] reductase (NADH) (EC 1.3.1.9). Genes: SAMN05444389_102166 (A0A1M7EKB5), SAMN05444389_110104 (A0A1M7J521)
  a 2,3-saturated acyl-[ACP] + NAD(+) = a (2E)-enoyl-[ACP] + NADH + H(+) [RHEA:10240]
Member: beta-ketoacyl-[acyl-carrier-protein] synthase III (EC 2.3.1.180). Genes: fabH (SAMN05444389_10627, A0A1M7HDB6)
  malonyl-[ACP] + acetyl-CoA + H(+) = 3-oxobutanoyl-[ACP] + CO2 + CoA [RHEA:12080]
Member: 3-hydroxyacyl-[acyl-carrier-protein] dehydratase (EC 4.2.1.59). Genes: SAMN05444389_110102 (A0A1M7J453)
  a (3R)-hydroxyacyl-[ACP] = a (2E)-enoyl-[ACP] + H2O [RHEA:13097]
Member: 3-oxoacyl-[acyl-carrier-protein] reductase (EC 1.1.1.100). Genes: SAMN05444389_103376 (A0A1M7G2B8)
  a (3R)-hydroxyacyl-[ACP] + NADP(+) = a 3-oxoacyl-[ACP] + NADPH + H(+) [RHEA:17397]
Member: beta-ketoacyl-[acyl-carrier-protein] synthase I (EC 2.3.1.41); beta-ketoacyl-[acyl-carrier-protein] synthase II (EC 2.3.1.179). Genes: SAMN05444389_10549 (A0A1M7GYC9)
  a fatty acyl-[ACP] + malonyl-[ACP] + H(+) = a 3-oxoacyl-[ACP] + holo-[ACP] + CO2 [RHEA:22836]
  (9Z)-hexadecenoyl-[ACP] + malonyl-[ACP] + H(+) = 3-oxo-(11Z)-octadecenoyl-[ACP] + holo-[ACP] + CO2 [RHEA:55040]
Other members. Genes: acpP (SAMN05444389_103377, A0A1M7G253), SAMN05444389_10613 (A0A1M7HCR5)

Pathway: fatty acid biosynthesis (lipid metabolism) in Paracoccus solventivorans.
